L-methionine biosynthesis via salvage pathway in Candidatus Synechococcus spongiarum

Class: Amino-acid biosynthesis. Proteins placed by automatic annotation (unreviewed entries).

Sub-pathway: S-methyl-5-thio-alpha-D-ribose 1-phosphate from S-methyl-5'-thioadenosine (phosphorylase route)
Step 1 of 1: S-methyl-5'-thioadenosine phosphorylase (EC 2.4.2.28). Genes: mtnP (FLM9_1628, A0A171DI05)
  S-methyl-5'-thioadenosine + phosphate = 5-(methylsulfanyl)-alpha-D-ribose 1-phosphate + adenine [RHEA:11852]
